# RNA biosynthesis > transcriptional regulation > transcription factor (TUB)

Organism: Pisum sativum
Source: MapMan bin assignment (PLAZA 5.0)

Genes assigned to this bin (13):
Psat1g149240 Psat1g187080 Psat1g219240 Psat2g158760 Psat3g139560 Psat4g092600 Psat4g094280 Psat5g237640 Psat5g308240 Psat6g008160 Psat6g167840 Psat6g192840 Psat7g131840

Identifier: 15.5.21
Parent bin: RNA biosynthesis > transcriptional regulation
